Pathway: Glycerolipid metabolism - Sulfurospirillum deleyianum
KEGG pathway sdl00561
Organism: Sulfurospirillum deleyianum (Prokaryotes > Bacteria > Campylobacterota > Sulfurospirillum)
Genes are placed on KEGG's reference pathway by orthology. The organism may not use every step.
Class: Metabolism > Lipid metabolism

[Reactions]
  1-Acyl-sn-glycerol 3-phosphate => Phosphatidate. Phosphatidate + CoA <=> 1-Acyl-sn-glycerol 3-phosphate + Acyl-CoA (R02241, EC 2.3.1.51). Catalysed by 1-acyl-sn-glycerol-3-phosphate acyltransferase: Sdel_1406.
  Acyl phosphate + sn-Glycerol 3-phosphate => 1-Acyl-sn-glycerol 3-phosphate. Acyl phosphate + sn-Glycerol 3-phosphate <=> 1-Acyl-sn-glycerol 3-phosphate + Orthophosphate (R12241, EC 2.3.1.275). Catalysed by acyl phosphate:glycerol-3-phosphate acyltransferase: Sdel_0237.
  1,2-Diacyl-sn-glycerol => Phosphatidate. ATP + 1,2-Diacyl-sn-glycerol <=> ADP + Phosphatidate (R02240, EC 2.7.1.107). Catalysed by diacylglycerol kinase (ATP): Sdel_0094.
  D-Glycerate => 2-Phospho-D-glycerate. D-Glycerate + ATP <=> 2-Phospho-D-glycerate + ADP (R08572, EC 2.7.1.165). Catalysed by glycerate 2-kinase: Sdel_2253.
  Acyl-[acyl-carrier protein] => Acyl phosphate. Acyl-[acyl-carrier protein] + Orthophosphate <=> Acyl phosphate + Acyl-carrier protein (R12240, EC 2.3.1.274). Catalysed by phosphate acyltransferase: Sdel_0228.

[Compounds on the reference map, across all species]
UDP-glucose; Acyl-CoA; sn-Glycerol 3-phosphate; D-Glucose 1-phosphate; Glycerone phosphate; Glycerol; Fatty acid; Acyl-[acyl-carrier protein]; Glycerone; 3-Phospho-D-glycerate; D-Glycerate; Phosphatidate; Triacylglycerol; D-Glyceraldehyde; 2-Phospho-D-glycerate; 1,2-Diacyl-sn-glycerol; 1-Acyl-sn-glycerol 3-phosphate; 3-Hydroxypropanal; 1-Acylglycerol; Acyl phosphate; Propane-1,3-diol; 1,2-Diacyl-3-beta-D-galactosyl-sn-glycerol; 3-D-Glucosyl-1,2-diacylglycerol; 2-Acyl-3-O-(beta-D-galactosyl)-sn-glycerol; 1,2-Diacyl-3-[3-(alpha-D-N-acetylneuraminyl)-beta-D-galactosyl]-sn-glycerol; 3-beta-D-Galactosyl-sn-glycerol; Digalactosyl-diacylglycerol; Acyl1-monogalactosyl-diacylglycerol; Diglucosyldiacylglycerol; Glycerophosphoglycoglycerolipid; Lipoteichoic acid; 1,2-Diacyl-3-alpha-D-glucosyl-sn-glycerol; alpha-Kojibiosyldiacylglycerol; UDP-6-sulfoquinovose; Sulfoquinovosyldiacylglycerol; Glycerophosphoglycoglycerolipid; Lipoteichoic acid; 1,2-Diacyl-3-O-[beta-D-galactosyl-(1->6)-beta-D-galactosyl]-sn-glycerol

[Related pathways]
  Glycolysis / Gluconeogenesis; Glycerophospholipid metabolism
